Organism: Secundilactobacillus similis DSM 23365 = JCM 2765. Proteins placed by automatic annotation (unreviewed entries).

Sub-pathway: CTP from cytidine
Step 1 of 3: uridine/cytidine kinase (EC 2.7.1.48). Genes: udk (FD14_GL000765, A0A0R2F3S4)
  cytidine + ATP = CMP + ADP + H(+) [RHEA:24674]
  uridine + ATP = UMP + ADP + H(+) [RHEA:16825]

Pathway: CTP biosynthesis via salvage pathway (pyrimidine metabolism) in Secundilactobacillus similis DSM 23365 = JCM 2765.
